# Carbohydrate metabolism > oxidative pentose phosphate pathway

Organism: Chenopodium quinoa
Source: MapMan bin assignment (PLAZA 5.0)

Carbohydrate metabolism > oxidative pentose phosphate pathway > oxidative phase (19):
- AUR62006033
- AUR62006034
- AUR62006786
- AUR62010793
- AUR62015013
- AUR62028898
- AUR62031998
- AUR62040159
- LOC110686033 (6-phosphogluconate dehydrogenase, decarboxylating 1)
- LOC110686099 (probable 6-phosphogluconolactonase 2)
- LOC110709258 (probable 6-phosphogluconolactonase 4, chloroplastic)
- LOC110711355 (glucose-6-phosphate 1-dehydrogenase, chloroplastic-like)
- LOC110720997 (6-phosphogluconate dehydrogenase, decarboxylating 1-like)
- LOC110721720 (probable 6-phosphogluconolactonase 2)
- LOC110722639 (6-phosphogluconate dehydrogenase, decarboxylating 2, chloroplastic)
- LOC110730817 (glucose-6-phosphate 1-dehydrogenase, chloroplastic-like)
- LOC110735027 (glucose-6-phosphate 1-dehydrogenase, cytoplasmic-like)
- LOC110736542 (glucose-6-phosphate 1-dehydrogenase 4, chloroplastic-like)
- LOC110738872 (probable 6-phosphogluconolactonase 4, chloroplastic)

Carbohydrate metabolism > oxidative pentose phosphate pathway > non-oxidative phase (12):
- LOC110735068 (ribulose-phosphate 3-epimerase, cytoplasmic isoform-like)
- LOC110738065 (transketolase, chloroplastic-like)
- LOC110736796 (probable ribose-5-phosphate isomerase 2)
- LOC110714594 (transketolase, chloroplastic-like)
- AUR62004926
- AUR62005257
- LOC110711936 (transaldolase-like)
- AUR62042564
- LOC110737112 (probable ribose-5-phosphate isomerase 3, chloroplastic)
- AUR62016117
- AUR62028839
- AUR62013651

Identifier: 3.9
Parent bin: Carbohydrate metabolism
Child terms with annotated genes: Carbohydrate metabolism > oxidative pentose phosphate pathway > oxidative phase (19); Carbohydrate metabolism > oxidative pentose phosphate pathway > non-oxidative phase (12)
